Pathway: Citrate cycle (TCA cycle) - Paenibacillus tritici
KEGG pathway ptri00020
Organism: Paenibacillus tritici (Prokaryotes > Bacteria > Bacilli > Paenibacillus)
The steps and any description are KEGG's general ones. This genome's genes are matched to them by orthology.
Class: Metabolism > Carbohydrate metabolism

The citrate cycle (TCA cycle, Krebs cycle) is an important aerobic pathway for the final steps of the oxidation of carbohydrates and fatty acids. The cycle starts with acetyl-CoA, the activated form of acetate, derived from glycolysis and pyruvate oxidation for carbohydrates and from beta oxidation of fatty acids. The two-carbon acetyl group in acetyl-CoA is transferred to the four-carbon compound of oxaloacetate to form the six-carbon compound of citrate. In a series of reactions two carbons in citrate are oxidized to CO2 and the reaction pathway supplies NADH for use in the oxidative phosphorylation and other metabolic processes. The pathway also supplies important precursor metabolites including 2-oxoglutarate. At the end of the cycle the remaining four-carbon part is transformed back to oxaloacetate. According to the genome sequence data, many organisms seem to lack genes for the full cycle, but contain genes for specific segments.

## Citrate cycle (TCA cycle, Krebs cycle) (module M00009, complete in this genome)
1) Acetyl-CoA + Oxaloacetate <=> Citrate. Citrate + CoA <=> Acetyl-CoA + H2O + Oxaloacetate (R00351, EC 2.3.3.1, 2.3.3.5). Catalysed by citrate synthase: KDC22_14780, citZ (KDC22_10015).
2) Citrate <=> Isocitrate. Citrate <=> cis-Aconitate + H2O (R01325, EC 4.2.1.3). Catalysed by aconitate hydratase: acnA (KDC22_03050). Then: Isocitrate <=> cis-Aconitate + H2O (R01900, EC 4.2.1.3). Catalysed by aconitate hydratase: acnA. Alternatively: Citrate <=> Isocitrate (R01324, EC 4.2.1.3). Catalysed by aconitate hydratase: acnA.
3) Isocitrate => 2-Oxoglutarate. Isocitrate + NADP+ <=> Oxalosuccinate + NADPH + H+ (R01899, EC 1.1.1.42). Catalysed by isocitrate dehydrogenase: icd (KDC22_10020). Then: Oxalosuccinate <=> 2-Oxoglutarate + CO2 (R00268, EC 1.1.1.42). Catalysed by isocitrate dehydrogenase: icd. Alternatively: Isocitrate + NADP+ <=> 2-Oxoglutarate + CO2 + NADPH + H+ (R00267, EC 1.1.1.42). Catalysed by isocitrate dehydrogenase: icd.
4) 2-Oxoglutarate + Enzyme N6-(lipoyl)lysine => [Dihydrolipoyllysine-residue succinyltransferase] S-succinyldihydrolipoyllysine. 2-Oxoglutarate + Thiamin diphosphate <=> 3-Carboxy-1-hydroxypropyl-ThPP + CO2 (R00621, EC 1.2.4.2). Catalysed by 2-oxoglutarate dehydrogenase E1 component: KDC22_02010. Then: 3-Carboxy-1-hydroxypropyl-ThPP + Enzyme N6-(lipoyl)lysine <=> [Dihydrolipoyllysine-residue succinyltransferase] S-succinyldihydrolipoyllysine + Thiamin diphosphate (R03316, EC 1.2.4.2). Catalysed by 2-oxoglutarate dehydrogenase E1 component: KDC22_02010. Alternatively: 2-Oxoglutarate + Enzyme N6-(lipoyl)lysine <=> [Dihydrolipoyllysine-residue succinyltransferase] S-succinyldihydrolipoyllysine + CO2 (R01700, EC 1.2.4.2). Catalysed by 2-oxoglutarate dehydrogenase E1 component: KDC22_02010.
5) [Dihydrolipoyllysine-residue succinyltransferase] S-succinyldihydrolipoyllysine <=> Succinyl-CoA + Enzyme N6-(dihydrolipoyl)lysine. Succinyl-CoA + Enzyme N6-(dihydrolipoyl)lysine <=> CoA + [Dihydrolipoyllysine-residue succinyltransferase] S-succinyldihydrolipoyllysine (R02570, EC 2.3.1.61). Catalysed by 2-oxoglutarate dehydrogenase E2 component (dihydrolipoamide succinyltransferase): odhB (KDC22_02005).
6) Enzyme N6-(dihydrolipoyl)lysine <=> Enzyme N6-(lipoyl)lysine. Enzyme N6-(dihydrolipoyl)lysine + NAD+ <=> Enzyme N6-(lipoyl)lysine + NADH + H+ (R07618, EC 1.8.1.4). Catalysed by dihydrolipoyl dehydrogenase: lpdA (KDC22_18450), lpdA (KDC22_21540), lpdA (KDC22_24205).
7) Succinyl-CoA <=> Succinate. ATP + Succinate + CoA <=> ADP + Orthophosphate + Succinyl-CoA (R00405, EC 6.2.1.5). Catalysed by succinyl-CoA synthetase alpha subunit: sucD (KDC22_19605); succinyl-CoA synthetase beta subunit: sucC (KDC22_19610).
8) Succinate <=> Fumarate. Quinone + Succinate <=> Hydroquinone + Fumarate (R02164, EC 1.3.5.1). Catalysed by succinate dehydrogenase flavoprotein subunit: sdhA (KDC22_27395); succinate dehydrogenase iron-sulfur subunit: sdhB (KDC22_27390); succinate dehydrogenase cytochrome b subunit: KDC22_27400.
9) Fumarate <=> (S)-Malate. (S)-Malate <=> Fumarate + H2O (R01082, EC 4.2.1.2). Catalysed by fumarate hydratase, class I: KDC22_10070.
10) (S)-Malate => Oxaloacetate. (S)-Malate + NAD+ <=> Oxaloacetate + NADH + H+ (R00342, EC 1.1.1.37). Catalysed by malate dehydrogenase: mdh (KDC22_10025). Alternatively: (S)-Malate + Quinone <=> Oxaloacetate + Hydroquinone (R00361, EC 1.1.5.4). Catalysed by malate dehydrogenase (quinone): KDC22_32525.

## Pyruvate oxidation, pyruvate => acetyl-CoA (module M00307, complete in this genome)
1) Pyruvate + Thiamin diphosphate => 2-(alpha-Hydroxyethyl)thiamine diphosphate. Pyruvate + Thiamin diphosphate <=> 2-(alpha-Hydroxyethyl)thiamine diphosphate + CO2 (R00014, EC 1.2.4.1). Catalysed by pyruvate dehydrogenase E1 component subunit alpha: pdhA (KDC22_18465); pyruvate dehydrogenase E1 component subunit beta: KDC22_18460.
2) 2-(alpha-Hydroxyethyl)thiamine diphosphate + Enzyme N6-(lipoyl)lysine <=> [Dihydrolipoyllysine-residue acetyltransferase] S-acetyldihydrolipoyllysine + Thiamin diphosphate (R03270, EC 1.2.4.1). Catalysed by pyruvate dehydrogenase E1 component subunit alpha: pdhA; pyruvate dehydrogenase E1 component subunit beta: KDC22_18460.
3) [Dihydrolipoyllysine-residue acetyltransferase] S-acetyldihydrolipoyllysine <=> Acetyl-CoA + Enzyme N6-(dihydrolipoyl)lysine. Acetyl-CoA + Enzyme N6-(dihydrolipoyl)lysine <=> CoA + [Dihydrolipoyllysine-residue acetyltransferase] S-acetyldihydrolipoyllysine (R02569, EC 2.3.1.12). Catalysed by pyruvate dehydrogenase E2 component (dihydrolipoyllysine-residue acetyltransferase): KDC22_18455.
* Alternative to steps 1-3: Pyruvate => Acetyl-CoA. Pyruvate + CoA + NAD+ <=> Acetyl-CoA + CO2 + NADH + H+ (R00209, EC 1.2.1.104). Catalysed by pyruvate dehydrogenase E1 component subunit alpha: pdhA; pyruvate dehydrogenase E1 component subunit beta: KDC22_18460; dihydrolipoyl dehydrogenase: lpdA; pyruvate dehydrogenase E2 component (dihydrolipoyllysine-residue acetyltransferase): KDC22_18455. Alternatively: 2 Reduced ferredoxin + Acetyl-CoA + CO2 + 2 H+ <=> 2 Oxidized ferredoxin + Pyruvate + CoA (R01196, EC 1.2.7.1). Catalysed by pyruvate ferredoxin oxidoreductase alpha subunit: KDC22_18855; pyruvate ferredoxin oxidoreductase gamma subunit: KDC22_18860.
4) Enzyme N6-(dihydrolipoyl)lysine <=> Enzyme N6-(lipoyl)lysine. Reaction R07618 (lpdA), as in step 6 of module M00009.

## Compounds on the reference map, across all species
Pyruvate; Acetyl-CoA; 2-Oxoglutarate; Oxaloacetate; Succinate; Thiamin diphosphate; Phosphoenolpyruvate; Succinyl-CoA; Fumarate; (S)-Malate; Citrate; Isocitrate; cis-Aconitate; 2-(alpha-Hydroxyethyl)thiamine diphosphate; Oxalosuccinate; 3-Carboxy-1-hydroxypropyl-ThPP; Enzyme N6-(lipoyl)lysine; Enzyme N6-(dihydrolipoyl)lysine; [Dihydrolipoyllysine-residue succinyltransferase] S-succinyldihydrolipoyllysine; [Dihydrolipoyllysine-residue acetyltransferase] S-acetyldihydrolipoyllysine

## Modules complete in this genome
* Citrate cycle, first carbon oxidation, oxaloacetate => 2-oxoglutarate (M00010)
* Citrate cycle, second carbon oxidation, 2-oxoglutarate => oxaloacetate (M00011)
* Citrate cycle (TCA cycle, Krebs cycle) (M00009)
* Pyruvate oxidation, pyruvate => acetyl-CoA (M00307)

## Related pathways
* Glycolysis / Gluconeogenesis; Ascorbate and aldarate metabolism; Fatty acid biosynthesis; Fatty acid degradation; Oxidative phosphorylation; Arginine biosynthesis; Alanine, aspartate and glutamate metabolism; Valine, leucine and isoleucine degradation; Tyrosine metabolism; D-Amino acid metabolism; Glyoxylate and dicarboxylate metabolism
